Formaldehyde degradation in Gimesia algae

Class: One-carbon metabolism. Proteins placed by automatic annotation (unreviewed entries).

Sub-pathway: formate from formaldehyde (H(4)MPT route)
Step 3 of 5: methenyltetrahydromethanopterin cyclohydrolase (EC 3.5.4.27). Genes: mch (Pan161_23000, A0A517VCB6)
  5,10-methenyl-5,6,7,8-tetrahydromethanopterin + H2O = N(5)-formyl-5,6,7,8-tetrahydromethanopterin + H(+) [RHEA:19053]
Step 4 of 5: formylmethanofuran--tetrahydromethanopterin N-formyltransferase (EC 2.3.1.101). Genes: fhcD (Pan161_40360, A0A517VH75)
  N-formylmethanofuran + 5,6,7,8-tetrahydromethanopterin + H(+) = N(5)-formyl-5,6,7,8-tetrahydromethanopterin + methanofuran [RHEA:18061]
